# Terpenoid backbone biosynthesis - Pseudomonas glycinae
KEGG pathway pgy00900
Organism: Pseudomonas glycinae (Prokaryotes > Bacteria > other Gammaproteobacteria > Pseudomonas)
The steps and any description are KEGG's general ones. This genome's genes are matched to them by orthology.
Class: Metabolism > Metabolism of terpenoids and polyketides

C5 isoprenoid biosynthesis, non-mevalonate pathway (module M00096, partly present)
(1) D-Glyceraldehyde 3-phosphate + Pyruvate <=> 1-Deoxy-D-xylulose 5-phosphate. Pyruvate + D-Glyceraldehyde 3-phosphate <=> 1-Deoxy-D-xylulose 5-phosphate + CO2 (R05636, EC 2.2.1.7). Catalysed by 1-deoxy-D-xylulose-5-phosphate synthase: AWU82_17190.
(2) 1-Deoxy-D-xylulose 5-phosphate => 2-C-Methyl-D-erythritol 4-phosphate. 2-C-Methyl-D-erythritol 4-phosphate + NADP+ <=> 1-Deoxy-D-xylulose 5-phosphate + NADPH + H+ (R05688, EC 1.1.1.267). Catalysed by 1-deoxy-D-xylulose-5-phosphate reductoisomerase: AWU82_03680.
(3) 2-C-Methyl-D-erythritol 4-phosphate => 4-(Cytidine 5'-diphospho)-2-C-methyl-D-erythritol. 2-C-Methyl-D-erythritol 4-phosphate + CTP <=> 4-(Cytidine 5'-diphospho)-2-C-methyl-D-erythritol + Diphosphate (R05633, EC 2.7.7.60). Catalysed by 2-C-methyl-D-erythritol 4-phosphate cytidylyltransferase: AWU82_03760.
(4) 4-(Cytidine 5'-diphospho)-2-C-methyl-D-erythritol => 2-Phospho-4-(cytidine 5'-diphospho)-2-C-methyl-D-erythritol. 4-(Cytidine 5'-diphospho)-2-C-methyl-D-erythritol + ATP <=> 2-Phospho-4-(cytidine 5'-diphospho)-2-C-methyl-D-erythritol + ADP (R05634, EC 2.7.1.148). Catalysed by 4-diphosphocytidyl-2-C-methyl-D-erythritol kinase: AWU82_27885.
(5) 2-Phospho-4-(cytidine 5'-diphospho)-2-C-methyl-D-erythritol => 2-C-Methyl-D-erythritol 2,4-cyclodiphosphate. 2-Phospho-4-(cytidine 5'-diphospho)-2-C-methyl-D-erythritol <=> 2-C-Methyl-D-erythritol 2,4-cyclodiphosphate + CMP (R05637, EC 4.6.1.12). Catalysed by 2-C-methyl-D-erythritol 2,4-cyclodiphosphate synthase: AWU82_03780.
(6) 2-C-Methyl-D-erythritol 2,4-cyclodiphosphate => 1-Hydroxy-2-methyl-2-butenyl 4-diphosphate. 2-C-Methyl-D-erythritol 2,4-cyclodiphosphate + 2 Reduced ferredoxin <=> 1-Hydroxy-2-methyl-2-butenyl 4-diphosphate + H2O + 2 Oxidized ferredoxin (R08689, EC 1.17.7.1). Catalysed by (E)-4-hydroxy-3-methylbut-2-enyl-diphosphate synthase: AWU82_27095. Alternatively: 1-Hydroxy-2-methyl-2-butenyl 4-diphosphate + H2O + Oxidized flavodoxin <=> 2-C-Methyl-D-erythritol 2,4-cyclodiphosphate + Reduced flavodoxin (R10859, EC 1.17.7.3). Catalysed by (E)-4-hydroxy-3-methylbut-2-enyl-diphosphate synthase: AWU82_27095.
(7) 1-Hydroxy-2-methyl-2-butenyl 4-diphosphate => Isopentenyl diphosphate. 1-Hydroxy-2-methyl-2-butenyl 4-diphosphate + 2 Reduced ferredoxin + 2 H+ <=> Isopentenyl diphosphate + 2 Oxidized ferredoxin + H2O (R05884, EC 1.17.7.4). Catalysed by 4-hydroxy-3-methylbut-2-en-1-yl diphosphate reductase: AWU82_16395.
(8) Isopentenyl diphosphate <=> Dimethylallyl diphosphate. Reaction R01123. No gene is listed for this step.

C10-C20 isoprenoid biosynthesis, bacteria (module M00364, partly present)
(1) Dimethylallyl diphosphate + Isopentenyl diphosphate => Geranyl diphosphate. Dimethylallyl diphosphate + Isopentenyl diphosphate <=> Diphosphate + Geranyl diphosphate (R01658, EC 2.5.1.1). Catalysed by geranylgeranyl diphosphate synthase, type II: AWU82_17185.
(2) Geranyl diphosphate + Isopentenyl diphosphate => trans,trans-Farnesyl diphosphate. Geranyl diphosphate + Isopentenyl diphosphate <=> Diphosphate + trans,trans-Farnesyl diphosphate (R02003, EC 2.5.1.10). Catalysed by geranylgeranyl diphosphate synthase, type II: AWU82_17185.
(3) trans,trans-Farnesyl diphosphate + Isopentenyl diphosphate => Geranylgeranyl diphosphate. trans,trans-Farnesyl diphosphate + Isopentenyl diphosphate <=> Diphosphate + Geranylgeranyl diphosphate (R02061, EC 2.5.1.29). Catalysed by geranylgeranyl diphosphate synthase, type II: AWU82_17185.

Further reactions
* Acetyl-CoA <=> Acetoacetyl-CoA. 2 Acetyl-CoA <=> CoA + Acetoacetyl-CoA (R00238, EC 2.3.1.9). Catalysed by acetyl-CoA C-acetyltransferase: AWU82_01655, AWU82_05015, AWU82_13270, AWU82_18445.
* trans-Anhydromevalonate 5-phosphate => Isopentenyl phosphate. trans-Anhydromevalonate 5-phosphate <=> Isopentenyl phosphate + CO2 (R12895, EC 4.1.1.126). Catalysed by flavin prenyltransferase: AWU82_15645, AWU82_17065.
* 1-Hydroxy-2-methyl-2-butenyl 4-diphosphate => Dimethylallyl diphosphate. Dimethylallyl diphosphate + 2 Oxidized ferredoxin + H2O <=> 1-Hydroxy-2-methyl-2-butenyl 4-diphosphate + 2 Reduced ferredoxin + 2 H+ (R08210, EC 1.17.7.4). Catalysed by 4-hydroxy-3-methylbut-2-en-1-yl diphosphate reductase: AWU82_16395.
* trans,trans-Farnesyl diphosphate => di-trans,poly-cis-Undecaprenyl diphosphate. trans,trans-Farnesyl diphosphate + 8 Isopentenyl diphosphate <=> di-trans,poly-cis-Undecaprenyl diphosphate + 8 Diphosphate (R06447, EC 2.5.1.31). Catalysed by undecaprenyl diphosphate synthase: uppS (AWU82_03670).
* trans,trans-Farnesyl diphosphate => all-trans-Octaprenyl diphosphate. trans,trans-Farnesyl diphosphate + 5 Isopentenyl diphosphate <=> all-trans-Octaprenyl diphosphate + 5 Diphosphate (R09248, EC 2.5.1.90). Catalysed by octaprenyl-diphosphate synthase: AWU82_16455.
